Galactose metabolism in Bombella intestini

Class: Carbohydrate metabolism. Proteins placed by automatic annotation (unreviewed entries).

Member: UDP-glucose 4-epimerase (EC 5.1.3.2). Genes: AL01_00415 (A0A1S8GR32)
  UDP-alpha-D-glucose = UDP-alpha-D-galactose [RHEA:22168]
